A KEGG organism pathway
Organism: Corynebacterium vitaeruminis (Prokaryotes > Bacteria > Actinomycetota > Corynebacterium)
Projected from a reference pathway through KEGG orthologs, so not all of it need apply to this organism.

Interactions and regulation (reference wiring, genes placed by orthology)
B843_10695 [MMAB] activates Cob(II)alamin by binding.
Cobamide coenzyme activates B843_07185 [MUT]/B843_07190 [MUT].
Cobamide coenzyme binds B843_07180 [MMAA].
B843_07180 [MMAA] binds B843_07185 [MUT]/B843_07190 [MUT].

Genes
B843_10695: cob(I)yrinic acid a,c-diamide adenosyltransferase [K00798; EC 2.5.1.17]
B843_07180: membrane ATPase/protein kinase [K07588; EC 3.6.5.-]
B843_07185: methylmalonyl-CoA mutase [K01847; EC 5.4.99.2]
B843_07190: methylmalonyl-CoA mutase small subunit [K01847; EC 5.4.99.2]
B843_07125: 5-methyltetrahydrofolate--homocysteine methyltransferase [K00548; EC 2.1.1.13]

The pathway described above: Cobalamin transport and metabolism - Corynebacterium vitaeruminis
KEGG pathway cvt04980
Class: Organismal Systems > Digestive system
